Protoheme biosynthesis in Aliishimia ponticola

Class: Porphyrin-containing compound metabolism. Proteins placed by automatic annotation (unreviewed entries).

Sub-pathway: protoheme from protoporphyrin-IX
Step 1 of 1: protoporphyrin ferrochelatase (EC 4.98.1.1); coproporphyrin ferrochelatase (EC 4.99.1.9). Genes: hemH (E4Z66_17005, A0A4S4N9J1)
  heme b + 2 H(+) = protoporphyrin IX + Fe(2+) [RHEA:22584]
  Fe-coproporphyrin III + 2 H(+) = coproporphyrin III + Fe(2+) [RHEA:49572]
